Organism: Aequorivita aquimaris. Proteins placed by automatic annotation (unreviewed entries).

Sub-pathway: heme O from protoheme
Step 1 of 1: heme o synthase (EC 2.5.1.141). Genes: ctaB (LS48_02895, A0A137RJM0)
  heme b + (2E,6E)-farnesyl diphosphate + H2O = Fe(II)-heme o + diphosphate [RHEA:28070]

Pathway: heme O biosynthesis (porphyrin-containing compound metabolism) in Aequorivita aquimaris.
